IMP biosynthesis via salvage pathway in Desulfarculus baarsii DSM 2075

Class: Purine metabolism. Proteins placed by automatic annotation (unreviewed entries).

Sub-pathway: IMP from hypoxanthine
Step 1 of 1: hypoxanthine phosphoribosyltransferase (EC 2.4.2.8). Genes: Deba_1086 (E1QIN1)
  GMP + diphosphate = guanine + 5-phospho-alpha-D-ribose 1-diphosphate [RHEA:25424]
  IMP + diphosphate = hypoxanthine + 5-phospho-alpha-D-ribose 1-diphosphate [RHEA:17973]
